Cell cycle organisation > cell cycle control
Panicum hallii, MapMan bin assignment (PLAZA 5.0)

Identifier: 13.1
Parent bin: Cell cycle organisation
Child terms with annotated genes: Cell cycle organisation > cell cycle control > cyclin-dependent regulation (76); Cell cycle organisation > cell cycle control > regulation (24)

Cell cycle organisation > cell cycle control > cyclin-dependent regulation (76):
Pahal.1G018200, Pahal.1G021100, Pahal.1G025600, Pahal.1G026700, Pahal.1G056200, Pahal.1G295500, Pahal.1G330200, Pahal.1G405800, Pahal.1G408000, Pahal.2G151800, Pahal.2G252600, Pahal.2G290900, Pahal.2G295100, Pahal.2G319800, Pahal.2G322400, Pahal.2G407100, Pahal.2G450100, Pahal.3G010600, Pahal.3G071100, Pahal.3G073400, Pahal.3G231600, Pahal.3G289400, Pahal.3G293000, Pahal.3G295400, Pahal.3G425200,
Pahal.3G429500, Pahal.3G440000, Pahal.3G477400, Pahal.3G479800, Pahal.4G007500, Pahal.4G017900, Pahal.4G057100, Pahal.4G206200, Pahal.4G250200, Pahal.4G255000, Pahal.4G255900, Pahal.4G270100, Pahal.5G013400, Pahal.5G093700, Pahal.5G120300, Pahal.5G373000, Pahal.5G408300, Pahal.5G535100, Pahal.6G216550, Pahal.6G225600, Pahal.6G238900, Pahal.6G263000, Pahal.6G269933, Pahal.7G199000, Pahal.7G239400,
Pahal.7G245500, Pahal.7G254300, Pahal.7G297500, Pahal.7G300600, Pahal.8G011400, Pahal.8G232100, Pahal.8G267200, Pahal.9G029400, Pahal.9G096100, Pahal.9G165700, Pahal.9G168200, Pahal.9G213100, Pahal.9G222400, Pahal.9G366100, Pahal.9G381600, Pahal.9G396400, Pahal.9G441800, Pahal.9G538400, Pahal.9G548000, Pahal.9G559700, Pahal.9G563000, Pahal.9G591700, Pahal.9G605700, Pahal.9G612400, Pahal.9G630400,
Pahal.9G636400

Cell cycle organisation > cell cycle control > regulation (24):
Pahal.9G601600, Pahal.5G507300, Pahal.6G254100, Pahal.1G384900, Pahal.4G273300, Pahal.7G013100, Pahal.2G356800, Pahal.8G196100, Pahal.9G060500, Pahal.6G173400, Pahal.4G152400, Pahal.9G160700, Pahal.1G108900, Pahal.6G285700, Pahal.1G258000, Pahal.3G488200, Pahal.5G206900, Pahal.7G142700, Pahal.9G370400, Pahal.9G238000, Pahal.5G150300, Pahal.3G032600, Pahal.5G260900, Pahal.1G028100
